Organism: Heterocephalus glaber
Source: Rat Genome Database Pathway Ontology annotations
Evidence codes: ISO sequence orthology

Genes annotated directly: ISO from SMPDB (12):
- Mtfmt (mitochondrial methionyl-tRNA formyltransferase)
- Fpgs (folylpolyglutamate synthase)
- Dhfr (dihydrofolate reductase)
- Mthfd1 (methylenetetrahydrofolate dehydrogenase, cyclohydrolase and formyltetrahydrofolate synthetase 1)
- Mthfs (methenyltetrahydrofolate synthetase)
- Ggh (gamma-glutamyl hydrolase)
- Mthfd1l (methylenetetrahydrofolate dehydrogenase (NADP+ dependent) 1 like)
- Mthfr (methylenetetrahydrofolate reductase)
- Slc46a1 (solute carrier family 46 member 1)
- Aldh1l1 (aldehyde dehydrogenase 1 family member L1)
- Mthfd2 (methylenetetrahydrofolate dehydrogenase (NADP+ dependent) 2, methenyltetrahydrofolate cyclohydrolase)
- Ftcd (formimidoyltransferase cyclodeaminase)

Pathway: methotrexate pharmacodynamics pathway
The pathway of methotrexate-target interaction and of the biochemical or physiological responses to drug. The impact of MTX on cancer and rheumatoid arthritis is thought to arise through distinct mechanisms and pharmacodynamics pathways. Genetic variations can cause differences in the response of the organism to the drug.
Identifier: PW:0000932
Parent terms: is a methotrexate drug pathway
